Coenzyme metabolism > iron-sulfur cluster assembly machinery > cytosolic CIA system > transfer phase
Spirodela polyrhiza, MapMan bin assignment (MapMan store resource 545)

Identifier: 7.11.3.2
Parent bin: Coenzyme metabolism > iron-sulfur cluster assembly machinery > cytosolic CIA system
Child terms with annotated genes: Coenzyme metabolism > iron-sulfur cluster assembly machinery > cytosolic CIA system > transfer phase > assembly factor (CIA1) (1); Coenzyme metabolism > iron-sulfur cluster assembly machinery > cytosolic CIA system > transfer phase > carrier protein (CIA2/AE7) (1); Coenzyme metabolism > iron-sulfur cluster assembly machinery > cytosolic CIA system > transfer phase > assembly factor (MMS19) (1); Coenzyme metabolism > iron-sulfur cluster assembly machinery > cytosolic CIA system > transfer phase > assembly factor (NAR1) (1)

Coenzyme metabolism > iron-sulfur cluster assembly machinery > cytosolic CIA system > transfer phase > assembly factor (CIA1) (1):
spipo7g0035400

Coenzyme metabolism > iron-sulfur cluster assembly machinery > cytosolic CIA system > transfer phase > carrier protein (CIA2/AE7) (1):
- spipo5g0067600

Coenzyme metabolism > iron-sulfur cluster assembly machinery > cytosolic CIA system > transfer phase > assembly factor (MMS19) (1):
- spipo18g0006100

Coenzyme metabolism > iron-sulfur cluster assembly machinery > cytosolic CIA system > transfer phase > assembly factor (NAR1) (1):
- spipo30g0008000
